Carbohydrate metabolism > fermentation > lactic acid fermentation
Manihot esculenta, MapMan bin assignment (MapMan store resource 540)

Identifier: 3.11.2
Parent bin: Carbohydrate metabolism > fermentation
Child terms with annotated genes: Carbohydrate metabolism > fermentation > lactic acid fermentation > L-lactate dehydrogenase (2)

Carbohydrate metabolism > fermentation > lactic acid fermentation > L-lactate dehydrogenase (2):
- LOC110609219 (L-lactate dehydrogenase B)
- LOC110628980 (L-lactate dehydrogenase B)
